MapMan bin: RNA processing > organelle machinery > pre-mRNA splicing > plastidial RNA splicing
Species: Oryza brachyantha
Database: MapMan bin assignment (PLAZA 5.0)
Identifier: 16.11.4.1
Parent bin: RNA processing > organelle machinery > pre-mRNA splicing
Child terms with annotated genes: RNA processing > organelle machinery > pre-mRNA splicing > plastidial RNA splicing > group-II intron splicing (12); RNA processing > organelle machinery > pre-mRNA splicing > plastidial RNA splicing > splicing factor (CFM2) (1); RNA processing > organelle machinery > pre-mRNA splicing > plastidial RNA splicing > splicing factor (OTP51) (1); RNA processing > organelle machinery > pre-mRNA splicing > plastidial RNA splicing > splicing factor (OTP70) (1); RNA processing > organelle machinery > pre-mRNA splicing > plastidial RNA splicing > splicing factor (HPE1) (1)

RNA processing > organelle machinery > pre-mRNA splicing > plastidial RNA splicing > group-II intron splicing (12):
LOC102699526, LOC102699566, LOC102714325, LOC102716570, LOC102719002, OB01G23280, OB01G26350, OB01G43400, OB05G23840, OB05G34010, OB07G23810, OB08G20670

RNA processing > organelle machinery > pre-mRNA splicing > plastidial RNA splicing > splicing factor (CFM2) (1):
OB04G22600

RNA processing > organelle machinery > pre-mRNA splicing > plastidial RNA splicing > splicing factor (OTP51) (1):
- LOC102707002 (pentatricopeptide repeat-containing protein OTP51, chloroplastic)

RNA processing > organelle machinery > pre-mRNA splicing > plastidial RNA splicing > splicing factor (OTP70) (1):
LOC102718634

RNA processing > organelle machinery > pre-mRNA splicing > plastidial RNA splicing > splicing factor (HPE1) (1):
- OB02G23010
